MapMan bin: External stimuli response > light > UV-A/blue light > zeitlupe-mediated photoperception > substrate adaptor of SCF E3 ubiquitin ligase complex (ADO)
Species: Arabidopsis thaliana
Database: MapMan bin assignment (PLAZA 5.0)
Identifier: 26.1.2.3.1
Parent bin: External stimuli response > light > UV-A/blue light > zeitlupe-mediated photoperception

Genes assigned to this bin (3):
- FKF1 (flavin-binding, kelch repeat, f box 1)
- LKP2 (LOV KELCH protein 2)
- ZTL (Galactose oxidase/kelch repeat superfamily protein)
